Pyruvate fermentation in Caproicibacterium amylolyticum

Class: Fermentation. Proteins placed by automatic annotation (unreviewed entries).

Sub-pathway: formate from pyruvate
Step 1 of 1: formate C-acetyltransferase (EC 2.3.1.54). Genes: pflB (H6X83_14055, A0A7G9WH53)
  formate + acetyl-CoA = pyruvate + CoA [RHEA:11844]
